Organism: Tropicibacter naphthalenivorans. Proteins placed by automatic annotation (unreviewed entries).

Sub-pathway: menaquinol from 1,4-dihydroxy-2-naphthoate
Step 2 of 2: demethylmenaquinone methyltransferase (EC 2.1.1.163); 2-methoxy-6-polyprenyl-1,4-benzoquinol methylase (EC 2.1.1.201). Genes: ubiE (TRN7648_02626, A0A0N7M083)
  a 2-demethylmenaquinol + S-adenosyl-L-methionine = a menaquinol + S-adenosyl-L-homocysteine + H(+) [RHEA:42640]
  a 2-methoxy-6-(all-trans-polyprenyl)benzene-1,4-diol + S-adenosyl-L-methionine = a 5-methoxy-2-methyl-3-(all-trans-polyprenyl)benzene-1,4-diol + S-adenosyl-L-homocysteine + H(+) [RHEA:28286]

Pathway: menaquinone biosynthesis (quinol/quinone metabolism) in Tropicibacter naphthalenivorans.
